Lipoprotein biosynthesis (signal peptide cleavage) in Deinococcus puniceus

Class: Protein modification. Proteins placed by automatic annotation (unreviewed entries).

Other members. Genes: lspA (SU48_00340, A0A172T684)
